Pathway: Ether lipid metabolism - Streptomyces seoulensis
KEGG pathway sseo00565
Organism: Streptomyces seoulensis (Prokaryotes > Bacteria > Actinomycetota > Streptomyces)
Derived from the reference map by orthology, which does not show that the pathway is active here.
Class: Metabolism > Lipid metabolism

[Reactions]
O-1-Alk-1-enyl-2-acyl-sn-glycero-3-phosphoethanolamine => 1-Alkenyl-2-acylglycerol. O-1-Alk-1-enyl-2-acyl-sn-glycero-3-phosphoethanolamine + H2O <=> 1-Alkenyl-2-acylglycerol + Ethanolamine phosphate (R07381, EC 3.1.4.3). Catalysed by phospholipase C: D0Z67_22805, D0Z67_00195.
Acylglycerone phosphate => O-Alkylglycerone phosphate. Acylglycerone phosphate + Long-chain alcohol <=> O-Alkylglycerone phosphate + Long-chain acid anion (R04311, EC 2.5.1.26). Catalysed by alkyldihydroxyacetonephosphate synthase: D0Z67_28265.
